One subsystem of EMBL GEMs Demequina lutea NBRC 106155, a genome-scale metabolic model of Demequina lutea NBRC 106155: 6 reactions and 1 gene.
The model file names no subsystems; reactions are grouped by the subsystem or pathway that their identifiers have in BiGG, VMH, KEGG or MetaCyc, so a group may be only a fragment of its pathway.

reaction | equation | compartment | EC | gene rule | PMID
Ketogluconate transport via diffusion  extracellular to periplasm | 2-Dehydro-D-gluconate [extracellular space] <-> 2-Dehydro-D-gluconate [periplasm] | several | - | - | -
Arsenate transporter (extracellular to periplasm) | Arsenate [extracellular space] <-> Arsenate [periplasm] | several | - | - | -
Fatty acid (dodecanoate) transport via facilitated irreversible diffusion (extracellular to periplasm) | Dodecanoate (n-C12:0) [extracellular space] -> Dodecanoate (n-C12:0) [periplasm] | several | - | - | -
4-hydroxyphenylacetate transport via diffusion (extracellular to periplasm) | 4-Hydroxyphenylacetate [extracellular space] <-> 4-Hydroxyphenylacetate [periplasm] | several | - | WP_062076256.1 | -
Protoheme transport irreversible out via diffusion (periplasm to extracellular) | Protoheme [periplasm] -> Protoheme [extracellular space] | several | - | - | -
Salmochelin S4 Fe III transport via ton system extracellular | H+ [periplasm] + Salmochelin-S4-Fe-III [extracellular space] -> H+ [cytosol] + Salmochelin-S4-Fe-III [periplasm] | several | - | - | -

Subsystem: Transport, Outer Membrane